Organism: Rattus norvegicus (translated from human by orthology)
Evidence: text mining, prediction, high-throughput screens or automatic expansion of pathway diagrams; not curated as such by hand

Text-mined or predicted regulation:
A6HB98 induces transcription of [this gene product] [ExTRI; PMID 22644701]
Nr1i2 (Nuclear receptor subfamily 1 group I member 2) induces transcription of [this gene product] [ExTRI; PMID 22644701]
Nr1i3 (Nuclear receptor subfamily 1 group I member 3) induces transcription of [this gene product] [ExTRI; PMID 22644701]
Transcription factors without a cited paper, each regulates transcription of [this gene product]: A0A8I5ZMQ8, A6IHU9, Egr1, Ets1, Foxa1, Gata3, Hnf4a, Tfap2c [PAZAR, DoRothEA confidence D]; Elf5, Setdb1 [ReMap, DoRothEA confidence D]; Nrif1 [HOCOMOCO, ReMap, DoRothEA confidence C]; Pou2f1 [RegNetwork, TRED, DoRothEA confidence D]; Spi1 [ENCODE-proximal, PAZAR, DoRothEA confidence D]

Target: Nat1
Identifier: P50297
Protein name: Arylamine N-acetyltransferase 1